2714358.3 (emmamglass/ProbioticsAndWomensHealth): Porphyrin and chlorophyll metabolism
Organism: Pusillibacter faecalis
9 reactions and 15 genes.
The model file names no subsystems; reactions are grouped by the subsystem or pathway that their identifiers have in BiGG, VMH, KEGG or MetaCyc, so a group may be only a fragment of its pathway.
Gene identifiers with a prefix, such as psub:Pelsub_P1995, appear to be sequence matches in KEGG and can belong to other species.

reaction | equation | compartment | EC | gene rule | PMID
rxn32318_c: Coproporphyrinogen-Iii:S-Adenosyl-L-Methionine Oxidoreductase(Decarboxylating) | CoproporphyrinogenIII + 2 S-Adenosyl-L-methionine ⇌ ProtoporphyrinogenIX + 2 5'-Deoxyadenosine + 2 CO2 + 2 L-Methionine | cytosol | 1.3.98.3, 1.3.99.22 | psub:Pelsub_P1995 or ova:OBV_00280 or obj:EIO64_11005 or dsy:DSY2448 or shi:Shel_10300 | -
rxn07587_c: S-Adenosyl-L-Methionine:Cobalt-Precorrin-5B (C1)-Methyltransferase | Cobalt-precorrin 5B + S-Adenosyl-L-methionine ⇌ Cobalt-precorrin 6 + S-Adenosyl-homocysteine + H+ | cytosol | 2.1.1.195 | fpra:CG447_11805 or fpr:FP2_02770 or pth:PTH_0951 | -
rxn03513_c: S-Adenosyl-L-methionine:precorrin-3B C17-methyltransferase | Precorrin 3B + S-Adenosyl-L-methionine ⇌ Precorrin 4 + S-Adenosyl-homocysteine + 2 H+ | cytosol | 2.1.1.131 | fva:FV113G1_14560 | -
rxn04047_c: precorrin-3B C17-methyltransferase | Cobalt-precorrin 3 + S-Adenosyl-L-methionine ⇌ Cobalt-precorrin 4 + S-Adenosyl-homocysteine + H+ | cytosol | 2.1.1.131 | fva:FV113G1_14560 | -
rxn38539_c: Magnesium-protoporphyrin IX chelatase | Mg + Protoporphyrin + H2O + ATP ⇌ Mg-protoporphyrin IX + ADP + Phosphate + 3 H+ | cytosol | 6.6.1.1 | met:M446_3731 | -
rxn10476_c: Hydrogenobyrinic-Acid-A,C-Diamide:Cobalt Cobalt-Ligase (Adp-Forming) | Co2+ + Hydrogenobyrinate diamide + H2O + ATP ⇌ Cob(II)yrinate diamide + ADP + Phosphate + 5 H+ | cytosol | 6.6.1.2 | ruk:A4V00_03225 | -
rxn31826_c: Ferroxidase, Iron Ii:Oxygen Oxidoreductase | 4 Fe2+ + O2 + 4 H+ ⇌ 4 fe3 + 2 H2O | cytosol | 1.16.3.1 | aeb:C6I20_10385 or slp:Slip_1660 | -
rxn37661_c: Anaerobic Cobalt Chelatase | Sirohydrochlorin + Co2+ ⇌ Cobalt-precorrin 2 + 2 H+ | cytosol | 4.99.1.3 | kal:KALB_1452 | -
rxn03150_c: alpha-ribazole 5-phosphate phosphatase | alpha-Ribazole 5'-phosphate + H2O → alpha-Ribazole + Phosphate | cytosol | 3.1.3.73 | thep:DYI95_010310 | -